Organism: Asparagus officinalis
Source: MapMan bin assignment (PLAZA 5.0)

Genes assigned to this bin (1):
- evm.TU.AsparagusV1_04.616.V1.1

MapMan bin: Lipid metabolism > lipid A biosynthesis > 3-deoxy-D-manno-octulosonic acid (Kdo) transferase (KdtA)
Identifier: 5.6.6
Parent bin: Lipid metabolism > lipid A biosynthesis
